EMBL GEMs Micromonospora peucetia DSM 43363: genome-scale metabolic model of Micromonospora peucetia DSM 43363
Built automatically with CarveMe from the RefSeq genome (Machado et al. 2018, PMID 30192979).

The model has 1697 reactions, 1196 metabolites and 970 genes. Metabolites by compartment: cytosol 842, periplasm 182, extracellular space 172.
The model file names no subsystems; reactions are grouped by the subsystem or pathway that their identifiers have in BiGG, VMH, KEGG or MetaCyc, so a group may be only a fragment of its pathway.

Subsystems (reactions, genes):
- Exchange and demand reactions: 174, 0
- Transport, Inner Membrane: 124, 78
- Cofactor and Prosthetic Group Biosynthesis: 120, 115
- Nucleotide Salvage Pathway: 112, 69
- Cell Envelope Biosynthesis: 110, 53
- Glycerophospholipid metabolism: 94, 21
- Alternate Carbon Metabolism: 93, 102
- Transport: 81, 76
- Transport, Outer Membrane Porin: 61, 3
- Membrane Lipid Metabolism: 51, 35
- Arginine and proline metabolism: 39, 47
- Inorganic Ion Transport and Metabolism: 31, 19
- Murein Recycling: 28, 21
- Transport, extracellular: 24, 18
- Reactions with no subsystem: 23, 16
- Purine and Pyrimidine Biosynthesis: 22, 22
- Glycolysis / Gluconeogenesis: 22, 31
- Tyrosine, Tryptophan, and Phenylalanine Metabolism: 22, 25
- Methionine Metabolism: 21, 15
- Valine, leucine, and isoleucine metabolism: 20, 19
- Histidine metabolism: 16, 19
- Oxidative Phosphorylation: 15, 26
- Threonine and Lysine Metabolism: 13, 23
- Folate Metabolism: 13, 14
- Transport, Outer Membrane: 12, 2
- Pyruvate metabolism: 12, 11
- Vitamins and Cofactor Biosynthesis: 11, 11
- Murein Biosynthesis: 11, 6
- Carbohydrates and related molecules: 10, 5
- Citric Acid Cycle: 9, 17
- Amino acids and related molecules: 9, 7
- Glycine and Serine Metabolism: 9, 14
- Pentose phosphate pathway: 9, 12
- Membrane Metabolism: 9, 2
- PHAs Metabolism: 8, 1
- Cysteine Metabolism: 8, 20
- Aromatic Compound degradation: 8, 4
- Fatty Acid Metabolism: 8, 3
- Tyrosine metabolism: 7, 8
- Alanine and Aspartate Metabolism: 7, 10
- Phosphate and sulfur: 7, 1
- Anaplerotic Reactions: 7, 9
- Nucleotides and nucleic acids: 6, 1
- Aromatic Compounds Degradation, Toluene Pathway: 6, 3
- Lipids: 6, 7
- Redox Metabolism: 6, 9
- Xylan Metabolism: 6, 2
- 4 hydroxyphenylacetate catabolism: 5, 4
- Sulfur metabolism: 5, 4
- Nitrogen metabolism: 5, 4
- Valine, leucine and isoleucine degradation: 5, 4
- Central Metabolism: 5, 9
- Glucan Metabolism: 5, 2
- Glutamate metabolism: 5, 6
- TCA cycle: 4, 5
- Amino Acid Metabolism: 4, 6
- Methylglyoxal Metabolism: 4, 9
- Polyprenyl Metabolism: 4, 1
- Fatty acid synthesis: 4, 2
- Glycine, serine, alanine, and threonine metabolism: 4, 5
- Lipopolysaccharide Biosynthesis / Recycling: 4, 0
- Fatty Acid Degradation: 3, 7
- Propanoate metabolism: 3, 10
- Starch and sucrose metabolism: 3, 3
- Pyrimidine metabolism: 3, 2
- Fatty acid activation: 3, 6
- Energy Metabolism: 3, 3
- Membrane bioenergetics: 3, 2
- Galactose metabolism: 3, 1
- Glyoxylate Metabolism: 3, 2
- Mannan Metabolism: 3, 1
- NAD Metabolism: 3, 3
- Aromatic Acid Breakdown: 2, 3
- Nucleotide Metabolism: 2, 2
- Nucleotides: 2, 3
- Purine synthesis: 2, 1
- Thiamine metabolism: 2, 1
- Glycerolipid metabolism: 2, 5
- ATP-driven transport: 2, 12
- Glycine, serine and threonine metabolism: 2, 4
- Alternate Carbon and Nitrogen source, Amines and Polyamines Metabolism: 2, 4
- Butanoate metabolism: 2, 2
- Aromatic Compounds Degradation, B Ketoadipate pathway: 2, 1
- Riboflavin metabolism: 2, 2
- Respiratory chain: 2, 2
- Glyoxylate and dicarboxylate metabolism: 2, 4
- Putative Transporters: 2, 0
- Fructose and mannose metabolism: 2, 4
- Mannitol Metabolism: 2, 1
- Sugar Metabolism: 2, 2
- Biomass and maintenance functions: 2, 4
- Gluconeogenesis: 2, 3
- Cofactor Metabolism: 2, 1
- Benzoate degradation: 1, 2
- Urea cycle and metabolism of amino groups: 1, 1
- Aminosugars metabolism: 1, 1
- Coenzymes and prosthetic groups: 1, 1
- IMP Biosynthesis: 1, 3
- Ubiquinone Biosynthesis: 1, 1
- Starch metabolism: 1, 1
- Urea cycle/amino group metabolism: 1, 1
- Other Amino Acid Metabolism: 1, 0
- Folate biosynthesis: 1, 0
- UTP/CTP de novo Synthesis: 1, 1
- Cellulose Metabolism: 1, 1
- Wood Ljungadhl Pathway: 1, 1
- One carbon pool by folate: 1, 3
- Glycogen Metabolism: 1, 1
- Glutathione metabolism: 1, 1
- Terpenoid backbone biosynthesis: 1, 1
- Fatty acid elongation: 1, 2
- Channel-type facilitator: 1, 5
- Laminarine Metabolism: 1, 1
- Inositol phosphate metabolism: 1, 2
- 1 2 Propanediol Catabolism: 1, 1
- Inositol Metabolism: 1, 2
- Nicotinate and nicotinamide metabolism: 1, 1
- Purine metabolism: 1, 2
- Other: 1, 0
- Nitrite metabolism: 1, 1
- Photorespiration/Glyoxylate Degredation: 1, 0
- Respiration: 1, 1
- CoA Biosynthesis: 1, 1
- Vitamin B6 metabolism: 1, 1
- Pyridoxine Metabolism: 1, 1
- Alternate Carbon source: 1, 0
- Secondary transporters: 1, 1
- Oxidoreduction of electron transfer metabolites: 1, 1
- Lipopolysaccharide biosynthesis: 1, 1
- Cofactor and Prosthetic Group Metabolism: 1, 3
- Tryptophan metabolism: 1, 6
- Aminosugar metabolism: 1, 2

Biomass reaction Biomass reaction: 0.000215957 10-Formyltetrahydrofolate + 0.497466 L-Alanine + 0.000215957 S-Adenosyl-L-methionine + 0.286451 L-Arginine + 0.233442 L-Asparagine + 0.233442 L-Aspartate + 52.4155 ATP + 0.00504062 Calcium + 0.00504062 Chloride + 0.000557809 Coenzyme A + 9.68419e-05 Co2+ + 0.129292 CTP + 0.000686609 Cu2+ + 0.0886878 L-Cysteine + 0.0253397 DATP + 0.0261638 DCTP + 0.0261638 DGTP + 0.0253397 DTTP + 0.000215957 Flavin adenine dinucleotide oxidized + 0.00650293 Fe2+ + 0.00756142 Fe3+ + 0.254849 L-Glutamine + 0.254849 L-Glutamate + 0.59329 Glycine + 0.208303 GTP + 47.0666 H2O + 0.0917461 L-Histidine + 0.281354 L-Isoleucine + 0.189029 Potassium + 0.436303 L-Leucine + 0.332324 L-Lysine + 0.148832 L-Methionine + 0.00840103 Magnesium + 0.000215957 5,10-Methylenetetrahydrofolate + 0.000669178 Mn2+ + 9.68419e-05 Menaquinol 8 + 0.00177318 Nicotinamide adenine dinucleotide + 0.000432883 Nicotinamide adenine dinucleotide phosphate + 0.179414 L-Phenylalanine + 0.214074 L-Proline + 0.000215957 Pyridoxal 5'-phosphate + 0.000215957 Riboflavin + 0.208977 L-Serine + 0.004201 Sulfate + 0.000215957 5,6,7,8-Tetrahydrofolate + 0.000215957 Thiamine diphosphate + 0.245675 L-Threonine + 0.0550478 L-Tryptophan + 0.133541 L-Tyrosine + 0.0968419 Undecaprenyl-diphospho-N-acetylmuramoyl-(N-acetylglucosamine)-L-ala-D-glu-meso-2,6-diaminopimeloyl-D-ala-D-ala + 0.139553 UTP + 0.409798 L-Valine + 0.000330231 Zinc => 52.2462 ADP + 52.2462 H+ + 52.242 Phosphate + 0.749462 Diphosphate